Organism: Bacillus yapensis. Proteins placed by automatic annotation (unreviewed entries).

Sub-pathway: S-adenosyl-L-methionine from L-methionine
Step 1 of 1: methionine adenosyltransferase (EC 2.5.1.6). Genes: metK (EKG37_14620, A0A3S0I801), metK (EKG37_10360, A0A3S0KIW2)
  L-methionine + ATP + H2O = S-adenosyl-L-methionine + phosphate + diphosphate [RHEA:21080]

Pathway: S-adenosyl-L-methionine biosynthesis (amino-acid biosynthesis) in Bacillus yapensis.
